L-methionine biosynthesis via de novo pathway in Actinopolymorpha singaporensis

Class: Amino-acid biosynthesis. Proteins placed by automatic annotation (unreviewed entries).

Sub-pathway: L-homoserine from L-aspartate
Step 1 of 3: aspartate kinase (EC 2.7.2.4). Genes: SAMN04489717_1794 (A0A1H1PW09)
  L-aspartate + ATP = 4-phospho-L-aspartate + ADP [RHEA:23776]
Step 2 of 3: aspartate-semialdehyde dehydrogenase (EC 1.2.1.11). Genes: asd (SAMN04489717_0253, A0A1H1LCB9)
  L-aspartate 4-semialdehyde + phosphate + NADP(+) = 4-phospho-L-aspartate + NADPH + H(+) [RHEA:24284]
Step 3 of 3: homoserine dehydrogenase (EC 1.1.1.3). Genes: SAMN04489717_5538 (A0A1H1YK00)
  L-homoserine + NAD(+) = L-aspartate 4-semialdehyde + NADH + H(+) [RHEA:15757]
  L-homoserine + NADP(+) = L-aspartate 4-semialdehyde + NADPH + H(+) [RHEA:15761]

Sub-pathway: L-methionine from L-homocysteine (MetE route)
Step 1 of 1: 5-methyltetrahydropteroyltriglutamate--homocysteine S-methyltransferase (EC 2.1.1.14). Genes: metE (SAMN04489717_2890, A0A1H1SPU0)
  5-methyltetrahydropteroyltri-L-glutamate + L-homocysteine = tetrahydropteroyltri-L-glutamate + L-methionine [RHEA:21196]

Sub-pathway: L-methionine from L-homocysteine (MetH route)
Step 1 of 1: methionine synthase (EC 2.1.1.13). Genes: SAMN04489717_4625 (A0A1H1WQJ9)
  (6S)-5-methyl-5,6,7,8-tetrahydrofolate + L-homocysteine = (6S)-5,6,7,8-tetrahydrofolate + L-methionine [RHEA:11172]
